Cofactor and Prosthetic Group Biosynthesis in Prochlorococcus marinus subsp pastoris str CCMP1986 MED4
Subsystem of EMBL GEMs Prochlorococcus marinus subsp pastoris str CCMP1986 MED4, a genome-scale metabolic model of Prochlorococcus marinus subsp pastoris str CCMP1986 MED4. It holds 95 reactions and 71 genes.
The model file names no subsystems; reactions are grouped by the subsystem or pathway that their identifiers have in BiGG, VMH, KEGG or MetaCyc, so a group may be only a fragment of its pathway.

1. 4-amino-4-deoxychorismate synthase, EC 2.6.1.85
   Chorismate + L-Glutamine → 4-amino-4-deoxychorismate + L-Glutamate  (cytosol)
   Genes: WP_011131823.1 and WP_011133319.1

2. 4-aminobenzoate synthase, EC 4.1.3.38
   4-amino-4-deoxychorismate → 4-Aminobenzoate + H+ + Pyruvate  (cytosol)
   Genes: WP_011133320.1

3. 1-deoxy-D-xylulose 5-phosphate synthase, EC 2.2.1.7
   Glyceraldehyde 3-phosphate + H+ + Pyruvate → CO2 + 1-deoxy-D-xylulose 5-phosphate  (cytosol)
   Genes: WP_011132540.1

4. 1-deoxy-D-xylulose reductoisomerase, EC 1.1.1.267
   1-deoxy-D-xylulose 5-phosphate + H+ + NADPH → 2-C-methyl-D-erythritol 4-phosphate + NADP+  (cytosol)
   Genes: WP_011132775.1

5. 2-C-methyl-D-erythritol 4-phosphate cytidylyltransferase, EC 2.7.7.60
   2-C-methyl-D-erythritol 4-phosphate + CTP + H+ → 4-(cytidine 5'-diphospho)-2-C-methyl-D-erythritol + Diphosphate  (cytosol)
   Genes: WP_011132090.1

6. 4-(cytidine 5'-diphospho)-2-C-methyl-D-erythritol kinase, EC 2.7.1.148
   4-(cytidine 5'-diphospho)-2-C-methyl-D-erythritol + ATP → 2-phospho-4-(cytidine 5'-diphospho)-2-C-methyl-D-erythritol + ADP + H+  (cytosol)
   Genes: WP_011132565.1

7. 2-C-methyl-D-erythritol 2,4-cyclodiphosphate synthase, EC 4.6.1.12
   2-phospho-4-(cytidine 5'-diphospho)-2-C-methyl-D-erythritol → 2-C-methyl-D-erythritol 2,4-cyclodiphosphate + CMP  (cytosol)
   Genes: WP_011132914.1

8. Pyridoxine 5'-phosphate synthase
   1-deoxy-D-xylulose 5-phosphate + NAD+ + O-Phospho-4-hydroxy-L-threonine → CO2 + H+ + 2 H2O + NADH + Pyridoxine 5'-phosphate + Phosphate  (cytosol)
   Genes: WP_011131666.1

9. Pyridoxine 5'-phosphate oxidase, EC 1.4.3.5
   O2 + Pyridoxine 5'-phosphate → Hydrogen peroxide + Pyridoxal 5'-phosphate  (cytosol)
   Genes: WP_011132924.1 or WP_011132992.1

10. D-alanine transaminase
   D-Alanine + Pyridoxal 5'-phosphate → Pyridoxamine 5'-phosphate + Pyruvate  (cytosol)

11. Pyridoxamine 5'-phosphate oxidase, EC 1.4.3.5
   H2O + O2 + Pyridoxamine 5'-phosphate → Hydrogen peroxide + Ammonium + Pyridoxal 5'-phosphate  (cytosol)
   Genes: WP_011132924.1 or WP_011132992.1

12. Thiazole phosphate synthesis
   ATP + L-Cysteine + 1-deoxy-D-xylulose 5-phosphate + L-Tyrosine → 4-Methyl-5-(2-phosphoethyl)-thiazole + L-Alanine + AMP + CO2 + H+ + H2O + Diphosphate + 4-Hydroxy-benzyl alcohol  (cytosol)
   Genes: WP_011133291.1

13. Thiamine-phosphate diphosphorylase, EC 2.5.1.3
   2-Methyl-4-amino-5-hydroxymethylpyrimidine diphosphate + 4-Methyl-5-(2-phosphoethyl)-thiazole + H+ → Diphosphate + Thiamin monophosphate  (cytosol)
   Genes: WP_011131995.1 or WP_011132908.1

14. Thiamine-phosphate kinase, EC 2.7.4.16
   ATP + Thiamin monophosphate → ADP + Thiamine diphosphate  (cytosol)
   Genes: WP_011131662.1

15. 2-oxoglutarate decarboxylase, EC 4.1.1.71
   2-Oxoglutarate + H+ + Thiamine diphosphate → CO2 + Succinate semialdehyde-thiamin diphosphate anion  (cytosol)
   Genes: WP_011132241.1

16. 2-succinyl-6-hydroxy-2,4-cyclohexadiene 1-carboxylate synthase
   Isochorismate + Succinate semialdehyde-thiamin diphosphate anion → 2-Succinyl-6-hydroxy-2,4-cyclohexadiene-1-carboxylate + Pyruvate + Thiamine diphosphate  (cytosol)
   Genes: WP_011132241.1

17. O-succinylbenzoate-CoA synthase, EC 4.2.1.113
   2-Succinyl-6-hydroxy-2,4-cyclohexadiene-1-carboxylate → H2O + O-Succinylbenzoate  (cytosol)
   Genes: WP_011131814.1

18. O-succinylbenzoate-CoA ligase, EC 6.2.1.26
   ATP + CoA + O-Succinylbenzoate → AMP + Diphosphate + O-Succinylbenzoyl-CoA  (cytosol)
   Genes: WP_036930409.1

19. 1,4-dihydroxy-2-napthoyl-CoA synthase
   H+ + O-Succinylbenzoyl-CoA → 1,4-dihydroxy-2-napthoyl-CoA + H2O  (cytosol)

20. 1,4-dihydroxy-2-napthoyl-CoA thioesterase
   1,4-dihydroxy-2-napthoyl-CoA + H2O → CoA + 1,4-Dihydroxy-2-naphthoate + H+  (cytosol)

21. 1,4-dihydroxy-2-naphthoate octaprenyltransferase
   1,4-Dihydroxy-2-naphthoate + All-trans-Octaprenyl diphosphate → 2-Demethylmenaquinone 8 + CO2 + H+ + Diphosphate  (cytosol)

22. S-adenosylmethione:2-demethylmenaquinone methyltransferase
   2-Demethylmenaquinone 8 + S-Adenosyl-L-methionine → S-Adenosyl-L-homocysteine + H+ + Menaquinone 8  (cytosol)
   Genes: WP_011132052.1

23. L-aspartate oxidase
   L-Aspartate + Menaquinone 8 → H+ + Iminoaspartate + Menaquinol 8  (cytosol)
   Genes: WP_011131738.1

24. Quinolinate synthase, EC 2.5.1.72
   Dihydroxyacetone phosphate + Iminoaspartate → 2 H2O + Phosphate + Quinolinate  (cytosol)
   Genes: WP_080503707.1

25. Nicotinate-nucleotide diphosphorylase (carboxylating), EC 2.4.2.19
   2 H+ + 5-Phospho-alpha-D-ribose 1-diphosphate + Quinolinate → CO2 + Nicotinate D-ribonucleotide + Diphosphate  (cytosol)
   Genes: WP_011131827.1

26. Acidphosphatase, EC 3.1.3.2
   2 H2O + Thiamine diphosphate → H+ + 2 Phosphate + Thiamin  (cytosol)

27. Dihydrofolate synthase, EC 6.3.2.17
   ATP + Dihydropteroate + L-Glutamate → ADP + 7,8-Dihydrofolate + H+ + Phosphate  (cytosol)
   Genes: WP_011132464.1 or WP_011132936.1

28. Dihydrofolate reductase, EC 1.5.1.3
   7,8-Dihydrofolate + H+ + NADPH ⇌ NADP+ + 5,6,7,8-Tetrahydrofolate  (cytosol)

29. Gamma-glutamylcysteine synthetase, EC 6.3.2.2
   ATP + L-Cysteine + L-Glutamate → ADP + Gamma-L-Glutamyl-L-cysteine + H+ + Phosphate  (cytosol)

30. Glutathione synthetase, EC 6.3.2.3
   ATP + Gamma-L-Glutamyl-L-cysteine + Glycine → ADP + Reduced glutathione + H+ + Phosphate  (cytosol)
   Genes: WP_011131817.1

31. Glutathione oxidoreductase, EC 1.8.1.7
   Oxidized glutathione + H+ + NADPH ⇌ 2 Reduced glutathione + NADP+  (cytosol)
   Genes: WP_011132201.1

32. Glutamyl-tRNA synthetase, EC 6.1.1.24
   ATP + L-Glutamate + TRNA (Glu) → AMP + L-Glutamyl-tRNA(Glu) + Diphosphate  (cytosol)
   Genes: WP_011132109.1

33. Glutamyl-tRNA reductase, EC 1.2.1.70
   L-Glutamyl-tRNA(Glu) + H+ + NADPH → L-Glutamate 1-semialdehyde + NADP+ + TRNA (Glu)  (cytosol)
   Genes: WP_011132402.1

34. Glutamate-1-semialdehyde aminotransferase, EC 5.4.3.8
   L-Glutamate 1-semialdehyde ⇌ 5-Amino-4-oxopentanoate  (cytosol)
   Genes: WP_011132118.1

35. Porphobilinogen synthase, EC 4.2.1.24
   2 5-Amino-4-oxopentanoate → H+ + 2 H2O + Porphobilinogen  (cytosol)

36. Hydroxymethylbilane synthase, EC 4.3.1.8
   H2O + 4 Porphobilinogen → Hydroxymethylbilane + 4 Ammonium  (cytosol)
   Genes: WP_011132130.1

37. Uroporphyrinogen-III synthase, EC 4.2.1.75
   Hydroxymethylbilane → H2O + Uroporphyrinogen III  (cytosol)
   Genes: WP_036930414.1

38. Uroporphyrinogen decarboxylase (uroporphyrinogen III), EC 4.1.1.37
   4 H+ + Uroporphyrinogen III → 4 CO2 + Coproporphyrinogen III  (cytosol)
   Genes: WP_011132217.1

39. Coproporphyrinogen oxidase (O2 required), EC 1.3.3.3
   Coproporphyrinogen III + 2 H+ + O2 → 2 CO2 + 2 H2O + Protoporphyrinogen IX  (cytosol)
   Genes: WP_011133210.1

40. Protoporphyrinogen oxidase (aerobic), EC 1.3.3.4
   1.5 O2 + Protoporphyrinogen IX → 3 H2O + Protoporphyrin  (cytosol)
   Genes: WP_011131955.1 or WP_036930471.1

41. Ferrochelatase, EC 4.99.1.1
   Fe2+ + Protoporphyrin → 2 H+ + Protoheme  (cytosol)
   Genes: WP_011132160.1

42. Heme O synthase, EC 2.5.1.-
   Farnesyl diphosphate + H2O + Protoheme → Heme O + Diphosphate  (cytosol)
   Genes: WP_011132084.1

43. O-Phospho-4-hydroxy-L-threonine:2-oxoglutarate aminotransferase, EC 2.6.1.52
   L-Glutamate + 2-Oxo-3-hydroxy-4-phosphobutanoate ⇌ 2-Oxoglutarate + O-Phospho-4-hydroxy-L-threonine  (cytosol)

44. 5-amino-6-(5-phosphoribosylamino)uracil reductase, EC 1.1.1.193
   5-Amino-6-(5'-phosphoribosylamino)uracil + H+ + NADPH → 5-Amino-6-(5'-phosphoribitylamino)uracil + NADP+  (cytosol)
   Genes: WP_011132899.1

45. Pyrimidine phosphatase, EC 3.1.3.-
   5-Amino-6-(5'-phosphoribitylamino)uracil + H2O → 4-(1-D-Ribitylamino)-5-aminouracil + Phosphate  (cytosol)

46. Riboflavin synthase, EC 2.5.1.78
   4-(1-D-Ribitylamino)-5-aminouracil + 3,4-dihydroxy-2-butanone 4-phosphate → 6,7-Dimethyl-8-(1-D-ribityl)lumazine + 2 H2O + Phosphate  (cytosol)
   Genes: WP_011133270.1

47. Riboflavin synthase, EC 2.5.1.9
   2 6,7-Dimethyl-8-(1-D-ribityl)lumazine → 4-(1-D-Ribitylamino)-5-aminouracil + Riboflavin  (cytosol)
   Genes: WP_011132078.1

48. Riboflavin kinase, EC 2.7.1.26
   ATP + Riboflavin → ADP + FMN + H+  (cytosol)
   Genes: WP_011132907.1 or WP_011133014.1

49. FMN adenylyltransferase, EC 2.7.7.2
   ATP + FMN + H+ → FAD + Diphosphate  (cytosol)
   Genes: WP_011132907.1

50. Aspartate 1-decarboxylase, EC 4.1.1.15
   L-Aspartate + H+ → Beta-Alanine + CO2  (cytosol)
   Genes: WP_011132550.1

51. Pantothenate synthase, EC 6.3.2.1
   Beta-Alanine + ATP + (R)-Pantoate → AMP + H+ + (R)-Pantothenate + Diphosphate  (cytosol)
   Genes: WP_011133218.1

52. Pantothenate kinase, EC 2.7.1.33
   ATP + (R)-Pantothenate → D-4'-Phosphopantothenate + ADP + H+  (cytosol)
   Genes: WP_011131718.1 or WP_011132621.1

53. L-aspartate oxidase
   L-Aspartate + Ubiquinone-8 → H+ + Iminoaspartate + Ubiquinol-8  (cytosol)
   Genes: WP_011131738.1

54. L-aspartate oxidase, EC 1.5.99
   L-Aspartate + Fumarate → H+ + Iminoaspartate + Succinate  (cytosol)
   Genes: WP_011131738.1

55. L-aspartate oxidase, EC 1.4.3.16
   L-Aspartate + O2 → H+ + Hydrogen peroxide + Iminoaspartate  (cytosol)
   Genes: WP_011131738.1

56. Biotin synthase (ala-L producing)
   L-Cysteine + Dethiobiotin → L-Alanine + Biotin + 2 H+  (cytosol)
   Genes: WP_011132726.1

57. Biotin synthase, EC 2.8.1.6
   Dethiobiotin + 2 Sulfur ⇌ Biotin + Hydrogen sulfide  (cytosol)

58. Biotin synthase, EC 2.8.1.6
   S-Adenosyl-L-methionine + Dethiobiotin + Sulfur → Biotin + 5'-Deoxyadenosine + H+ + L-Methionine  (cytosol)
   Genes: WP_011132726.1

59. 5'-deoxyadenosine nuclosidase
   5'-Deoxyadenosine + H2O → 5'-deoxyribose + Adenine  (cytosol)

60. Chorismate pyruvate lyase, EC 4.1.3.40
   Chorismate → 4-Hydroxybenzoate + Pyruvate  (cytosol)

61. Hydroxybenzoate octaprenyltransferase, EC 2.5.1.39
   4-Hydroxybenzoate + All-trans-Octaprenyl diphosphate → 3-Octaprenyl-4-hydroxybenzoate + Diphosphate  (cytosol)
   Genes: WP_011132092.1

62. Octaprenyl-hydroxybenzoate decarboxylase, EC 4.1.1.98
   3-Octaprenyl-4-hydroxybenzoate + H+ → 2-Octaprenylphenol + CO2  (cytosol)

63. 2-Octaprenylphenol hydroxylase
   2-Octaprenylphenol + 0.5 O2 → 2-Octaprenyl-6-hydroxyphenol  (cytosol)
   Genes: WP_011132716.1 or WP_011133341.1

64. 3,4-Dihydroxy-2-butanone-4-phosphate synthase, EC 4.1.99.12
   D-Ribulose 5-phosphate → 3,4-dihydroxy-2-butanone 4-phosphate + Formate + H+  (cytosol)
   Genes: WP_011132526.1

65. 1-hydroxy-2-methyl-2-(E)-butenyl 4-diphosphate reductase (dmpp), EC 1.17.1.2
   H+ + 1-hydroxy-2-methyl-2-(E)-butenyl 4-diphosphate + NADH → Dimethylallyl diphosphate + H2O + NAD+  (cytosol)
   Genes: WP_011131949.1

66. Dimethylallyltranstransferase, EC 2.5.1.1
   Dimethylallyl diphosphate + Isopentenyl diphosphate → Geranyl diphosphate + Diphosphate  (cytosol)
   Genes: WP_011132252.1 or WP_011132703.1

67. Geranyltranstransferase, EC 2.5.1.10
   Geranyl diphosphate + Isopentenyl diphosphate → Farnesyl diphosphate + Diphosphate  (cytosol)
   Genes: WP_011131782.1 or WP_011132252.1 or WP_011132703.1

68. Octaprenyl pyrophosphate synthase, EC 2.5.1.90
   Farnesyl diphosphate + 5 Isopentenyl diphosphate → All-trans-Octaprenyl diphosphate + 5 Diphosphate  (cytosol)
   Genes: WP_011132252.1

69. Undecaprenyl diphosphate synthase, EC 2.5.1, 2.5.1.31, 2.5.1.
   Farnesyl diphosphate + 8 Isopentenyl diphosphate → 8 Diphosphate + Undecaprenyl diphosphate  (cytosol)
   Genes: WP_011132725.1

70. Erythrose 4-phosphate dehydrogenase, EC 1.2.1.72
   D-Erythrose 4-phosphate + H2O + NAD+ ⇌ 4-Phospho-D-erythronate + 2 H+ + NADH  (cytosol)
   Genes: WP_011132347.1

71. Erythronate 4-phosphate (4per) dehydrogenase, EC 1.1.1.290
   4-Phospho-D-erythronate + NAD+ ⇌ H+ + NADH + 2-Oxo-3-hydroxy-4-phosphobutanoate  (cytosol)

72. GDP diphosphokinase, EC 2.7.6.5
   ATP + GDP → AMP + H+ + Guanosine 3',5'-bis(diphosphate)  (cytosol)
   Genes: WP_011131830.1

73. Guanosine-3',5'-bis(diphosphate) 3'-diphosphatase, EC 3.1.7.2
   H2O + Guanosine 3',5'-bis(diphosphate) → GDP + Diphosphate  (cytosol)

74. GTP cyclohydrolase I, EC 3.5.4.16
   GTP + H2O → 2-Amino-4-hydroxy-6-(erythro-1,2,3-trihydroxypropyl)dihydropteridine triphosphate + Formate + H+  (cytosol)
   Genes: WP_011132171.1 or WP_011133089.1

75. Dihydroneopterin triphosphate pyrophosphatase, EC 3.6.1.67
   2-Amino-4-hydroxy-6-(erythro-1,2,3-trihydroxypropyl)dihydropteridine triphosphate + H2O → Dihydroneopterin monophosphate + H+ + Diphosphate  (cytosol)
   Genes: WP_011132734.1

76. Dihydroneopterin monophosphate dephosphorylase, EC 3.6.1.-
   Dihydroneopterin monophosphate + H2O → Dihydroneopterin + Phosphate  (cytosol)
   Genes: WP_011132734.1

77. GTP diphosphokinase, EC 2.7.6.5
   ATP + GTP → AMP + Guanosine 3'-diphosphate 5'-triphosphate + H+  (cytosol)
   Genes: WP_011131830.1

78. Guanosine 3'-diphosphate 5'-triphosphate 3'-diphosphatase, EC 3.1.7.2
   Guanosine 3'-diphosphate 5'-triphosphate + H2O → GTP + Diphosphate  (cytosol)

79. Hydroxyethylthiazole kinase, EC 2.7.1.50
   4-Methyl-5-(2-hydroxyethyl)-thiazole + ATP → 4-Methyl-5-(2-phosphoethyl)-thiazole + ADP + H+  (cytosol)

80. Hydroxymethylpyrimidine kinase (ATP), EC 2.7.1.49
   4-Amino-5-hydroxymethyl-2-methylpyrimidine + ATP → 4-Amino-2-methyl-5-phosphomethylpyrimidine + ADP + H+  (cytosol)
   Genes: WP_011131995.1

81. Phosphomethylpyrimidine kinase, EC 2.7.4.7
   4-Amino-2-methyl-5-phosphomethylpyrimidine + ATP → 2-Methyl-4-amino-5-hydroxymethylpyrimidine diphosphate + ADP  (cytosol)
   Genes: WP_011131995.1

82. Isochorismate synthase, EC 5.4.4.2
   Chorismate ⇌ Isochorismate  (cytosol)
   Genes: WP_011131816.1

83. 1-hydroxy-2-methyl-2-(E)-butenyl 4-diphosphate reductase (ipdp), EC 1.17.1.2
   H+ + 1-hydroxy-2-methyl-2-(E)-butenyl 4-diphosphate + NADH → H2O + Isopentenyl diphosphate + NAD+  (cytosol)
   Genes: WP_011131949.1

84. 3-methyl-2-oxobutanoate hydroxymethyltransferase, EC 2.1.2.11
   3-Methyl-2-oxobutanoate + H2O + 5,10-Methylenetetrahydrofolate → 2-Dehydropantoate + 5,6,7,8-Tetrahydrofolate  (cytosol)
   Genes: WP_011132944.1

85. 2-dehydropantoate 2-reductase, EC 1.1.1.169
   2-Dehydropantoate + H+ + NADPH → NADP+ + (R)-Pantoate  (cytosol)
   Genes: WP_011132949.1

86. NAD kinase, EC 2.7.1.23
   ATP + NAD+ → ADP + H+ + NADP+  (cytosol)
   Genes: WP_011132903.1 or WP_036930370.1

87. NAD nucleosidase, EC 3.5.1.-
   H2O + NAD+ → ADPribose + H+ + Nicotinamide  (cytosol)

88. Nicotinamidase, EC 3.5.1.19
   H2O + Nicotinamide → Nicotinate + Ammonium  (cytosol)
   Genes: WP_011132270.1

89. Phosphopantothenoylcysteine decarboxylase, EC 4.1.1.36
   N-((R)-4-Phosphopantothenoyl)-L-cysteine + H+ → CO2 + Pantetheine 4'-phosphate  (cytosol)
   Genes: WP_011131868.1

90. Pantetheine-phosphate adenylyltransferase, EC 2.7.7.3
   ATP + H+ + Pantetheine 4'-phosphate → Dephospho-CoA + Diphosphate  (cytosol)
   Genes: WP_011132517.1

91. Dephospho-CoA kinase, EC 2.7.1.24
   ATP + Dephospho-CoA → ADP + CoA + H+  (cytosol)
   Genes: WP_011131687.1

92. Biotin synthase
   [2Fe-2S] iron-sulfur cluster + S-Adenosyl-L-methionine + Dethiobiotin → [2Fe-1S] desulfurated iron-sulfur cluster + Biotin + 5'-Deoxyadenosine + H+ + L-Methionine  (cytosol)
   Genes: WP_011132726.1

93. ISC [2Fe-2S] regeneration
   [2Fe-1S] desulfurated iron-sulfur cluster + IscS with bound sulfur + IscU scaffold protein → 4 H+ + IscS sulfur acceptor protein + IscU with bound [2Fe-2S] cluster  (cytosol)

94. ISC Cysteine desulfuration
   L-Cysteine + IscS sulfur acceptor protein → L-Alanine + IscS with bound sulfur  (cytosol)
   Genes: WP_036930362.1

95. ISC [2Fe-2S] Transfer
   4 H+ + IscU with bound [2Fe-2S] cluster → [2Fe-2S] iron-sulfur cluster + IscU scaffold protein  (cytosol)